Organism: Pyrus ussuriensis x Pyrus communis. Proteins placed by automatic annotation (unreviewed entries).

Sub-pathway: UMP from uridine
Step 1 of 1: uridine/cytidine kinase (EC 2.7.1.48). Genes: D8674_007004 (A0A5N5FWJ5), D8674_036405 (A0A5N5GF13), D8674_036406 (A0A5N5GLE5)
  uridine + ATP = UMP + ADP + H(+) [RHEA:16825]
  cytidine + ATP = CMP + ADP + H(+) [RHEA:24674]
Step 1 of 1: uridine/cytidine kinase (EC 2.7.1.48). Genes: D8674_036332 (A0A5N5GEV1), D8674_023361 (A0A5N5GPU4)
  cytidine + ATP = CMP + ADP + H(+) [RHEA:24674]
  uridine + ATP = UMP + ADP + H(+) [RHEA:16825]

Not placed at a step:
Other members. Genes: D8674_024257 (A0A5N5H2F4), D8674_008125 (A0A5N5HRY3)

Pathway: UMP biosynthesis via salvage pathway (pyrimidine metabolism) in Pyrus ussuriensis x Pyrus communis.
